Organism: Methanobrevibacter arboriphilus JCM 13429 = DSM 1125. Proteins placed by automatic annotation (unreviewed entries).

Sub-pathway: UDP-alpha-D-glucuronate from UDP-alpha-D-glucose
Step 1 of 1: UDP-glucose 6-dehydrogenase (EC 1.1.1.22). Genes: MBBAR_3c00360 (A0A1V6N3Z0)
  UDP-alpha-D-glucose + 2 NAD(+) + H2O = UDP-alpha-D-glucuronate + 2 NADH + 3 H(+) [RHEA:23596]

Pathway: UDP-alpha-D-glucuronate biosynthesis (nucleotide-sugar biosynthesis) in Methanobrevibacter arboriphilus JCM 13429 = DSM 1125.
